7,8-dihydroneopterin triphosphate biosynthesis in Caldithrix abyssi DSM 13497

Class: Cofactor biosynthesis. Proteins placed by automatic annotation (unreviewed entries).

Sub-pathway: 7,8-dihydroneopterin triphosphate from GTP
Step 1 of 1: GTP cyclohydrolase I (EC 3.5.4.16). Genes: folE (Calab_1145, H1XX36)
  GTP + H2O = 7,8-dihydroneopterin 3'-triphosphate + formate + H(+) [RHEA:17473]
